Fatty acid beta-oxidation in Desulfuromonas soudanensis

Class: Lipid metabolism. Proteins placed by automatic annotation (unreviewed entries).

Member: 3-hydroxyacyl-CoA dehydrogenase (EC 1.1.1.35). Genes: DSOUD_2782 (A0A0M4DJZ5)
  a (3S)-3-hydroxyacyl-CoA + NAD(+) = a 3-oxoacyl-CoA + NADH + H(+) [RHEA:22432]
